L-arginine biosynthesis in Candidatus Ruthia magnifica str. Cm (Calyptogena magnifica)

Class: Amino-acid biosynthesis. Proteins placed by automatic annotation (unreviewed entries).

Sub-pathway: N(2)-acetyl-L-ornithine from L-glutamate
Step 1 of 4: amino-acid N-acetyltransferase (EC 2.3.1.1); glutamate N-acetyltransferase (EC 2.3.1.35). Genes: argJ (Rmag_0704, A1AWY2)
  L-glutamate + acetyl-CoA = N-acetyl-L-glutamate + CoA + H(+) [RHEA:24292]
  N(2)-acetyl-L-ornithine + L-glutamate = N-acetyl-L-glutamate + L-ornithine [RHEA:15349]
Step 4 of 4: acetylornithine transaminase (EC 2.6.1.11). Genes: argD (Rmag_0453, A1AWA4)
  N(2)-acetyl-L-ornithine + 2-oxoglutarate = N-acetyl-L-glutamate 5-semialdehyde + L-glutamate [RHEA:18049]

Sub-pathway: carbamoyl phosphate from bicarbonate
Step 1 of 1: carbamoyl-phosphate synthase (glutamine-hydrolyzing) (EC 6.3.5.5). Genes: carA (Rmag_0877, A1AXD5)
  hydrogencarbonate + L-glutamine + 2 ATP + H2O = carbamoyl phosphate + L-glutamate + 2 ADP + phosphate + 2 H(+) [RHEA:18633]
  L-glutamine + H2O = L-glutamate + NH4(+) [RHEA:15889]
Step 1 of 1: carbamoyl-phosphate synthase (glutamine-hydrolyzing) (EC 6.3.5.5); carbamoyl-phosphate synthase (ammonia) (EC 6.3.4.16). Genes: carB (Rmag_0875, A1AXD3)
  hydrogencarbonate + L-glutamine + 2 ATP + H2O = carbamoyl phosphate + L-glutamate + 2 ADP + phosphate + 2 H(+) [RHEA:18633]
  hydrogencarbonate + NH4(+) + 2 ATP = carbamoyl phosphate + 2 ADP + phosphate + 2 H(+) [RHEA:18029]
